Glyoxylate cycle in Corynebacterium maris DSM 45190

Class: Carbohydrate metabolism. Proteins placed by automatic annotation (unreviewed entries).

Sub-pathway: (S)-malate from isocitrate
Step 2 of 2: malate synthase (EC 2.3.3.9). Genes: glcB (B841_03165, S5TGU3)
  glyoxylate + acetyl-CoA + H2O = (S)-malate + CoA + H(+) [RHEA:18181]
